# Lipid metabolism > fatty acid metabolism > acetyl-CoA carboxylation > polymeric acetyl-CoA carboxylase complex > BC-BCCP-BADC subcomplex > biotin carboxyl carrier subunit (BCCP)

Organism: Glycine max
Source: MapMan bin assignment (MapMan store resource 533)

Genes assigned to this bin (5):
- ACCB-1 (biotin carboxyl carrier protein precursor)
- LOC100778244 (biotin carboxyl carrier protein of acetyl-CoA carboxylase, chloroplastic)
- ACCB-2 (biotin carboxyl carrier protein subunit)
- LOC100777962 (biotin carboxyl carrier protein of acetyl-CoA carboxylase 2, chloroplastic-like)
- LOC100807065 (biotin carboxyl carrier protein of acetyl-CoA carboxylase 2, chloroplastic)

Identifier: 5.1.3.2.3.2
Parent bin: Lipid metabolism > fatty acid metabolism > acetyl-CoA carboxylation > polymeric acetyl-CoA carboxylase complex > BC-BCCP-BADC subcomplex
